Organism: Amycolatopsis dendrobii. Proteins placed by automatic annotation (unreviewed entries).

Sub-pathway: 1-deoxy-D-xylulose 5-phosphate from D-glyceraldehyde 3-phosphate and pyruvate
Step 1 of 1: 1-deoxy-D-xylulose-5-phosphate synthase (EC 2.2.1.7). Genes: dxs (H4281_09700, A0A7W3VUI5), dxs (H4281_34035, A0A7W3W4M0)
  D-glyceraldehyde 3-phosphate + pyruvate + H(+) = 1-deoxy-D-xylulose 5-phosphate + CO2 [RHEA:12605]

Pathway: 1-deoxy-D-xylulose 5-phosphate biosynthesis (metabolic intermediate biosynthesis) in Amycolatopsis dendrobii.
